L-methionine biosynthesis via de novo pathway in Virgisporangium aliadipatigenens

Class: Amino-acid biosynthesis. Proteins placed by automatic annotation (unreviewed entries).

Sub-pathway: L-homoserine from L-aspartate
Step 1 of 3: aspartate kinase (EC 2.7.2.4). Genes: ask (Val02_86180, A0A8J4DX50)
  L-aspartate + ATP = 4-phospho-L-aspartate + ADP [RHEA:23776]
Step 2 of 3: aspartate-semialdehyde dehydrogenase (EC 1.2.1.11). Genes: asd_1 (Val02_84700, A0A8J3YTX8), asd_2 (Val02_86190, A0A8J4DW12)
  L-aspartate 4-semialdehyde + phosphate + NADP(+) = 4-phospho-L-aspartate + NADPH + H(+) [RHEA:24284]
Step 3 of 3: homoserine dehydrogenase (EC 1.1.1.3). Genes: thrA (Val02_57600, A0A8J3YNK6)
  L-homoserine + NAD(+) = L-aspartate 4-semialdehyde + NADH + H(+) [RHEA:15757]
  L-homoserine + NADP(+) = L-aspartate 4-semialdehyde + NADPH + H(+) [RHEA:15761]

Sub-pathway: L-methionine from L-homocysteine (MetH route)
Step 1 of 1: methionine synthase (EC 2.1.1.13). Genes: metH (Val02_33650, A0A8J4DQD0)
  (6S)-5-methyl-5,6,7,8-tetrahydrofolate + L-homocysteine = (6S)-5,6,7,8-tetrahydrofolate + L-methionine [RHEA:11172]

Sub-pathway: O-acetyl-L-homoserine from L-homoserine
Step 1 of 1: homoserine O-acetyltransferase (EC 2.3.1.31). Genes: metX (Val02_47200, A0A8J3YLS5)
  L-homoserine + acetyl-CoA = O-acetyl-L-homoserine + CoA [RHEA:13701]
